# Sulfur metabolism - Streptomyces pluripotens
KEGG pathway splu00920
Organism: Streptomyces pluripotens (Prokaryotes > Bacteria > Actinomycetota > Streptomyces)
Projected from a reference pathway through KEGG orthologs, so not all of it need apply to this organism.
Class: Metabolism > Energy metabolism

[Assimilatory sulfate reduction, sulfate => H2S (module M00176, complete in this genome)]
1. Sulfate <=> Adenylyl sulfate. ATP + Sulfate <=> Diphosphate + Adenylyl sulfate (R00529, EC 2.7.7.4). Catalysed by sulfate adenylyltransferase subunit 1: LK06_026820; sulfate adenylyltransferase subunit 2: LK06_026825.
2. Adenylyl sulfate => 3'-Phosphoadenylyl sulfate. ATP + Adenylyl sulfate <=> ADP + 3'-Phosphoadenylyl sulfate (R00509, EC 2.7.1.25). Catalysed by adenylylsulfate kinase: LK06_026830.
3. 3'-Phosphoadenylyl sulfate => Sulfite. Thioredoxin + 3'-Phosphoadenylyl sulfate <=> Thioredoxin disulfide + Sulfite + Adenosine 3',5'-bisphosphate (R02021, EC 1.8.4.8). Catalysed by phosphoadenosine phosphosulfate reductase: LK06_026835.
4. Sulfite <=> Hydrogen sulfide. Hydrogen sulfide + 3 NADP+ + 3 H2O <=> Sulfite + 3 NADPH + 3 H+ (R00858, EC 1.8.1.2). Catalysed by anaerobic sulfite reductase subunit B: LK06_000335. Alternatively: Hydrogen sulfide + 6 Oxidized ferredoxin + 3 H2O <=> Sulfite + 6 Reduced ferredoxin + 6 H+ (R00859, EC 1.8.7.1). Catalysed by sulfite reductase (ferredoxin): LK06_026845.

[Further reactions]
O-Acetyl-L-serine + Hydrogen sulfide => L-Cysteine. O-Acetyl-L-serine + Hydrogen sulfide <=> L-Cysteine + Acetate (R00897, EC 2.5.1.47). Catalysed by cysteine synthase: LK06_027095, LK06_029930.
Thiosulfate => Tetrathionate. 2 Thiosulfate + Decylubiquinone <=> Tetrathionate + Decylubiquinol (R07177, EC 1.8.5.2). Catalysed by thiosulfate dehydrogenase (quinone) large subunit: LK06_030030, LK06_018800, LK06_020175.
Sulfite <=> Hydrogen sulfide. Sulfite + 3 NADH + 3 H+ <=> Hydrogen sulfide + 3 NAD+ + 3 H2O (R10146). Catalysed by anaerobic sulfite reductase subunit B: LK06_000335.
O-Succinyl-L-homoserine + Hydrogen sulfide => Succinate + L-Homocysteine. O-Succinyl-L-homoserine + Hydrogen sulfide <=> L-Homocysteine + Succinate (R01288, EC 2.5.1.48). Catalysed by cystathionine gamma-synthase: LK06_020885.
Hydrogen sulfide => Polysulfide. n Hydrogen sulfide + n Quinone <=> Polysulfide + n Hydroquinone (R10152, EC 1.8.5.4). Catalysed by sulfide:quinone oxidoreductase: LK06_025705, LK06_025730.
Thiosulfate => Sulfite. Thiosulfate + Cyanide ion <=> Sulfite + Thiocyanate (R01931, EC 2.8.1.1). Catalysed by thiosulfate/3-mercaptopyruvate sulfurtransferase: LK06_017555, LK06_025350.
L-Homoserine => O-Succinyl-L-homoserine. Succinyl-CoA + L-Homoserine <=> CoA + O-Succinyl-L-homoserine (R01777, EC 2.3.1.46). Catalysed by homoserine O-acetyltransferase/O-succinyltransferase: LK06_002670.
Alkanesulfonate => Sulfite. Alkanesulfonate + Reduced FMN + Oxygen <=> Aldehyde + FMN + Sulfite + H2O (R07210, EC 1.14.14.5). Catalysed by FMN reductase: LK06_029090; alkanesulfonate monooxygenase: LK06_002695.
Methanesulfonic acid => Sulfite. Methanesulfonic acid + Reduced FMN + Oxygen <=> FMN + Sulfite + H2O + Formaldehyde (R10206, EC 1.14.14.34, 1.14.14.5). Catalysed by FMN reductase: LK06_029090; alkanesulfonate monooxygenase: LK06_002695.

[Other genes on the map]
LK06_026815: sulfate ABC transporter substrate-binding protein [K15553]
LK06_026805: sulfate ABC transporter permease [K15554]
LK06_026810: sulfate ABC transporter ATP-binding protein [K15555; EC 7.6.2.14]

[Modules complete in this genome]
Assimilatory sulfate reduction, sulfate => H2S (M00176)
